Adenosylcobalamin biosynthesis in Neorhizobium lilium

Class: Cofactor biosynthesis. Proteins placed by automatic annotation (unreviewed entries).

Sub-pathway: cob(II)yrinate a,c-diamide from precorrin-2 (aerobic route)
Step 9 of 10: hydrogenobyrinic acid a,c-diamide synthase (glutamine-hydrolyzing) (EC 6.3.5.9). Genes: cobB (EPK99_23915, A0A3S3RPD4)
  hydrogenobyrinate + 2 L-glutamine + 2 ATP + 2 H2O = hydrogenobyrinate a,c-diamide + 2 L-glutamate + 2 ADP + 2 phosphate + 2 H(+) [RHEA:12544]

Sub-pathway: cob(II)yrinate a,c-diamide from sirohydrochlorin (anaerobic route)
Step 6 of 10: cobalt-precorrin-5B (C(1))-methyltransferase (EC 2.1.1.195). Genes: cbiD (EPK99_23905, A0A3S3VH93)
  Co-precorrin-5B + S-adenosyl-L-methionine = Co-precorrin-6A + S-adenosyl-L-homocysteine [RHEA:26285]

Sub-pathway: adenosylcobalamin from cob(II)yrinate a,c-diamide
Step 2 of 7: corrinoid adenosyltransferase (EC 2.5.1.17). Genes: EPK99_24665 (A0A444L9V5)
  2 cob(II)yrinate a,c diamide + reduced [electron-transfer flavoprotein] + 2 ATP = 2 adenosylcob(III)yrinate a,c-diamide + 2 triphosphate + oxidized [electron-transfer flavoprotein] + 3 H(+) [RHEA:11528]
  2 cob(II)alamin + reduced [electron-transfer flavoprotein] + 2 ATP = 2 adenosylcob(III)alamin + 2 triphosphate + oxidized [electron-transfer flavoprotein] + 3 H(+) [RHEA:28671]
Step 2 of 7: corrinoid adenosyltransferase (EC 2.5.1.17). Genes: cobO (EPK99_23835, A0A444LA97)
  2 cob(II)alamin + reduced [electron-transfer flavoprotein] + 2 ATP = 2 adenosylcob(III)alamin + 2 triphosphate + oxidized [electron-transfer flavoprotein] + 3 H(+) [RHEA:28671]
  2 cob(II)yrinate a,c diamide + reduced [electron-transfer flavoprotein] + 2 ATP = 2 adenosylcob(III)yrinate a,c-diamide + 2 triphosphate + oxidized [electron-transfer flavoprotein] + 3 H(+) [RHEA:11528]
Step 5 of 7: adenosylcobinamide-phosphate guanylyltransferase (EC 2.7.7.62); adenosylcobinamide kinase (EC 2.7.1.156). Genes: EPK99_07050 (A0A444LH62)
  adenosylcob(III)inamide phosphate + GTP + H(+) = adenosylcob(III)inamide-GDP + diphosphate [RHEA:22712]
  adenosylcob(III)inamide + GTP = adenosylcob(III)inamide phosphate + GDP + H(+) [RHEA:15765]
  adenosylcob(III)inamide + ATP = adenosylcob(III)inamide phosphate + ADP + H(+) [RHEA:15769]
Step 7 of 7: adenosylcobinamide-GDP ribazoletransferase (EC 2.7.8.26). Genes: cobS (EPK99_17770, A0A444LCR9)
  alpha-ribazole + adenosylcob(III)inamide-GDP = adenosylcob(III)alamin + GMP + H(+) [RHEA:16049]
  alpha-ribazole 5'-phosphate + adenosylcob(III)inamide-GDP = adenosylcob(III)alamin 5'-phosphate + GMP + H(+) [RHEA:23560]

Not placed at a step:
Member: threonine-phosphate decarboxylase (EC 4.1.1.81). Genes: EPK99_23820 (A0A3S3VH82)
  O-phospho-L-threonine + H(+) = (R)-1-aminopropan-2-yl phosphate + CO2 [RHEA:11492]
Other members. Genes: EPK99_23880 (A0A3S3RDB1), EPK99_23870 (A0A3S3S1P4), cbiE (EPK99_23890, A0A3S3S9A8), EPK99_23875 (A0A3S3TTR4), cobD (EPK99_23825, A0A3S4UID8), cobQ (EPK99_23830, A0A444LA68), cobM (EPK99_23900, A0A444LA84), EPK99_23885 (A0A444LAA8)
